Monobactam biosynthesis - Acinetobacter variabilis
KEGG pathway avb00261
Organism: Acinetobacter variabilis (Prokaryotes > Bacteria > other Gammaproteobacteria > Acinetobacter)
Genes are placed on KEGG's reference pathway by orthology. The organism may not use every step.
Class: Metabolism > Biosynthesis of other secondary metabolites

Monobactams are beta-lactam antibiotics containing a monocyclic beta-lactam nucleus, which is structurally different from penicillin and cephalosporin core structures with another fused ring. This diagram shows biosynthesis of nocardicin A, a naturally occurring monobactam, via the pentapeptide formed by condensation of L-4-hydroxyphenylglycine (L-pHPG), L-arginine and L-serine. Other naturally occurring monobactams are also shown but the biosynthetic pathway is not yet fully characterized. Sulfazecin and other 3-aminomonobactamic acid derivatives are derived from serine or threonine, and tabtoxinine-beta-lactam is a phytotoxin. Aztreonam, a synthetic monobactam originally isolated as SQ 26,180 from Chromobacterium violaceum, is the first clinically used monobactam.

## Reactions
  L-Aspartate => 4-Phospho-L-aspartate. ATP + L-Aspartate <=> ADP + 4-Phospho-L-aspartate (R00480, EC 2.7.2.4). Catalysed by aspartate kinase: lysC (RYU24_11010).
  Sulfate => Adenylyl sulfate. ATP + Sulfate <=> Diphosphate + Adenylyl sulfate (R00529, EC 2.7.7.4). Catalysed by sulfate adenylyltransferase subunit 1: cysNC (RYU24_21800); sulfate adenylyltransferase subunit 2: cysD (RYU24_21810).
  Pyruvate + L-Aspartate 4-semialdehyde => (2S,4S)-4-Hydroxy-2,3,4,5-tetrahydrodipicolinate. L-Aspartate 4-semialdehyde + Pyruvate <=> (2S,4S)-4-Hydroxy-2,3,4,5-tetrahydrodipicolinate + H2O (R10147, EC 4.3.3.7). Catalysed by 4-hydroxy-tetrahydrodipicolinate synthase: dapA (RYU24_29610).
  (2S,4S)-4-Hydroxy-2,3,4,5-tetrahydrodipicolinate => 2,3,4,5-Tetrahydrodipicolinate. 2,3,4,5-Tetrahydrodipicolinate + NAD+ + H2O <=> (2S,4S)-4-Hydroxy-2,3,4,5-tetrahydrodipicolinate + NADH + H+ (R04198, EC 1.17.1.8). Catalysed by 4-hydroxy-tetrahydrodipicolinate reductase: dapB (RYU24_00500).
  (2S,4S)-4-Hydroxy-2,3,4,5-tetrahydrodipicolinate => 2,3,4,5-Tetrahydrodipicolinate. 2,3,4,5-Tetrahydrodipicolinate + NADP+ + H2O <=> (2S,4S)-4-Hydroxy-2,3,4,5-tetrahydrodipicolinate + NADPH + H+ (R04199, EC 1.17.1.8). Catalysed by 4-hydroxy-tetrahydrodipicolinate reductase: dapB.

## Other genes on the map
  asd (RYU24_26720): aspartate-semialdehyde dehydrogenase [K00133; EC 1.2.1.11]
